L-threonine degradation via propanoate pathway in Centipeda periodontii DSM 2778

Class: Amino-acid degradation. Proteins placed by automatic annotation (unreviewed entries).

Sub-pathway: propanoate from L-threonine
Step 1 of 4: threonine ammonia-lyase (EC 4.3.1.19). Genes: ilvA (HMPREF9081_1488, F5RMK2)
  L-threonine = 2-oxobutanoate + NH4(+) [RHEA:22108]
